L-lysine degradation via saccharopine pathway in Maribellus comscasis

Class: Amino-acid degradation. Proteins placed by automatic annotation (unreviewed entries).

Sub-pathway: glutaryl-CoA from L-lysine
Step 6 of 6: dihydrolipoyllysine-residue succinyltransferase (EC 2.3.1.61). Genes: odhB (GM418_00365, A0A6I6JMG7)
  N(6)-[(R)-dihydrolipoyl]-L-lysyl-[protein] + succinyl-CoA = N(6)-[(R)-S(8)-succinyldihydrolipoyl]-L-lysyl-[protein] + CoA [RHEA:15213]
